Organism: Xenorhabdus miraniensis. Proteins placed by automatic annotation (unreviewed entries).

Member: phosphatidylglycerol--prolipoprotein diacylglyceryl transferase (EC 2.5.1.145). Genes: lgt (Xmir_01738, A0A2D0JRG5)
  L-cysteinyl-[prolipoprotein] + a 1,2-diacyl-sn-glycero-3-phospho-(1'-sn-glycerol) = an S-1,2-diacyl-sn-glyceryl-L-cysteinyl-[prolipoprotein] + sn-glycerol 1-phosphate + H(+) [RHEA:56712]

Pathway: lipoprotein biosynthesis (diacylglyceryl transfer) (protein modification) in Xenorhabdus miraniensis.
